# Photosynthesis > photorespiration > glycerate:glycolate transporter

Organism: Chondrus crispus
Source: MapMan bin assignment (Mercator4 X4, Ensembl Plants 39)

Genes assigned to this bin (1):
- CHC_T00004569001 (hypothetical protein)

Identifier: 1.3.8
Parent bin: Photosynthesis > photorespiration
